Protein lipoylation via endogenous pathway in Dissoconium aciculare CBS 342.82

Class: Protein modification. Proteins placed by automatic annotation (unreviewed entries).

Sub-pathway: protein N(6)-(lipoyl)lysine from octanoyl-[acyl-carrier-protein]
Step 1 of 2: lipoyl(octanoyl) transferase (EC 2.3.1.181). Genes: K489DRAFT_388038 (A0A6J3M9C1)
  octanoyl-[ACP] + L-lysyl-[protein] = N(6)-octanoyl-L-lysyl-[protein] + holo-[ACP] + H(+) [RHEA:17665]
Step 2 of 2: lipoyl synthase (EC 2.8.1.8). Genes: K489DRAFT_384069 (A0A6J3LV67)
  [[Fe-S] cluster scaffold protein carrying a second [4Fe-4S](2+) cluster] + N(6)-octanoyl-L-lysyl-[protein] + 2 oxidized [2Fe-2S]-[ferredoxin] + 2 S-adenosyl-L-methionine + 4 H(+) = [[Fe-S] cluster scaffold protein] + N(6)-[(R)-dihydrolipoyl]-L-lysyl-[protein] + 4 Fe(3+) + 2 hydrogen sulfide + 2 5'-deoxyadenosine + 2 L-methionine + 2 reduced [2Fe-2S]-[ferredoxin] [RHEA:16585]
